One subsystem of EMBL GEMs Provencibacterium massiliense Marseille P2780, a genome-scale metabolic model of Provencibacterium massiliense Marseille P2780: 3 reactions.
The model file names no subsystems; reactions are grouped by the subsystem or pathway that their identifiers have in BiGG, VMH, KEGG or MetaCyc, so a group may be only a fragment of its pathway.

1. FAO10
   ATP + 9 CoA + 7 FAD + 8 H2O + 8 NAD+ + Octadecenoate (n-C18:1) → 9 Acetyl-CoA + AMP + 7 FADH2 + 8 H+ + 8 NADH + Diphosphate  (cytosol)

2. Fatty acid oxidation (octadecanoate)
   ATP + 9 CoA + 8 FAD + 8 H2O + 8 NAD+ + Octadecanoate (n-C18:0) → 9 Acetyl-CoA + AMP + 8 FADH2 + 8 H+ + 8 NADH + Diphosphate  (cytosol)

3. FAS200
   3 H+ + Malonyl-CoA + 2 NADPH + Octadecanoate (n-C18:0) → CO2 + CoA + H2O + 2 NADP+ + Arachidic acid  (cytosol)

Subsystem: Fatty Acid Metabolism